Pyridoxal 5'-phosphate biosynthesis in Nocardioides guangzhouensis

Class: Cofactor biosynthesis. Proteins placed by automatic annotation (unreviewed entries).

Member: pyridoxal 5'-phosphate synthase (glutamine hydrolyzing) (EC 4.3.3.6). Genes: pdxS (EKO23_14205, A0A4Q4ZC91)
  aldehydo-D-ribose 5-phosphate + D-glyceraldehyde 3-phosphate + L-glutamine = pyridoxal 5'-phosphate + L-glutamate + phosphate + 3 H2O + H(+) [RHEA:31507]
Member: pyridoxal 5'-phosphate synthase (glutamine hydrolyzing) (EC 4.3.3.6); glutaminase (EC 3.5.1.2). Genes: pdxT (EKO23_14210, A0A4Q4ZAF0)
  aldehydo-D-ribose 5-phosphate + D-glyceraldehyde 3-phosphate + L-glutamine = pyridoxal 5'-phosphate + L-glutamate + phosphate + 3 H2O + H(+) [RHEA:31507]
  L-glutamine + H2O = L-glutamate + NH4(+) [RHEA:15889]
